Cysteine and methionine metabolism - Bacillus vallismortis
KEGG pathway bvm00270
Organism: Bacillus vallismortis (Prokaryotes > Bacteria > Bacilli > Bacillus)
Projected from a reference pathway through KEGG orthologs, so not all of it need apply to this organism.
Class: Metabolism > Amino acid metabolism

Methionine salvage pathway (module M00034, complete in this genome)
Step 1: L-Methionine => S-Adenosyl-L-methionine. Orthophosphate + Diphosphate + S-Adenosyl-L-methionine <=> ATP + L-Methionine + H2O (R00177, EC 2.5.1.6). Catalysed by S-adenosylmethionine synthetase: B9C48_14080.
Step 2: S-Adenosyl-L-methionine => S-Adenosylmethioninamine. S-Adenosyl-L-methionine + H+ <=> S-Adenosylmethioninamine + CO2 (R00178, EC 4.1.1.50). Catalysed by S-adenosylmethionine decarboxylase: B9C48_13320.
Step 3: S-Adenosylmethioninamine => 5'-Methylthioadenosine. S-Adenosylmethioninamine + Putrescine <=> 5'-Methylthioadenosine + Spermidine (R01920, EC 2.5.1.16). Catalysed by spermidine synthase: B9C48_17715.
Step 4: 5'-Methylthioadenosine => 5-Methylthio-D-ribose. 5'-Methylthioadenosine + H2O <=> Adenine + 5-Methylthio-D-ribose (R01401, EC 3.2.2.9). Catalysed by adenosylhomocysteine nucleosidase: B9C48_12465.
Step 5: 5-Methylthio-D-ribose => S-Methyl-5-thio-D-ribose 1-phosphate. ATP + 5-Methylthio-D-ribose <=> ADP + S-Methyl-5-thio-D-ribose 1-phosphate (R04143, EC 2.7.1.100). Catalysed by 5-methylthioribose kinase: B9C48_06825.
  Alternative to steps 4-5: 5'-Methylthioadenosine => S-Methyl-5-thio-D-ribose 1-phosphate. 5'-Methylthioadenosine + Orthophosphate <=> Adenine + S-Methyl-5-thio-D-ribose 1-phosphate (R01402, EC 2.4.2.28). Catalysed by purine-nucleoside/S-methyl-5'-thioadenosine phosphorylase / adenosine deaminase: B9C48_07760.
Step 6: S-Methyl-5-thio-D-ribose 1-phosphate <=> S-Methyl-5-thio-D-ribulose 1-phosphate (R04420, EC 5.3.1.23). Catalysed by methylthioribose-1-phosphate isomerase: B9C48_06820.
Step 7: S-Methyl-5-thio-D-ribulose 1-phosphate => 2,3-Diketo-5-methylthiopentyl-1-phosphate. S-Methyl-5-thio-D-ribulose 1-phosphate <=> 2,3-Diketo-5-methylthiopentyl-1-phosphate + H2O (R07392, EC 4.2.1.109). Catalysed by methylthioribulose-1-phosphate dehydratase: B9C48_06850.
Step 8: 2,3-Diketo-5-methylthiopentyl-1-phosphate <=> 2-Hydroxy-3-keto-5-methylthiopentenyl-1-phosphate (R07393, EC 5.3.2.5). Catalysed by 2,3-diketo-5-methylthiopentyl-1-phosphate enolase: B9C48_06840.
Step 9: 2-Hydroxy-3-keto-5-methylthiopentenyl-1-phosphate => 1,2-Dihydroxy-5-(methylthio)pent-1-en-3-one. 2-Hydroxy-3-keto-5-methylthiopentenyl-1-phosphate + H2O <=> 1,2-Dihydroxy-5-(methylthio)pent-1-en-3-one + Orthophosphate (R07394, EC 3.1.3.87). Catalysed by 2-hydroxy-3-keto-5-methylthiopentenyl-1-phosphate phosphatase: B9C48_06845.
Step 10: 1,2-Dihydroxy-5-(methylthio)pent-1-en-3-one => 4-Methylthio-2-oxobutanoic acid. 1,2-Dihydroxy-5-(methylthio)pent-1-en-3-one + Oxygen <=> 4-Methylthio-2-oxobutanoic acid + Formate (R07364, EC 1.13.11.54). Catalysed by 1,2-dihydroxy-3-keto-5-methylthiopentene dioxygenase: B9C48_06855.
Step 11: 4-Methylthio-2-oxobutanoic acid <=> L-Methionine. L-Glutamine + 4-Methylthio-2-oxobutanoic acid <=> 2-Oxoglutaramate + L-Methionine (R12507, EC 2.6.1.117). Catalysed by L-glutamine---4-(methylsulfanyl)-2-oxobutanoate aminotransferase: B9C48_06835.

Methionine biosynthesis, aspartate => homoserine => methionine (module M00017, complete in this genome)
Step 1: L-Aspartate => 4-Phospho-L-aspartate. ATP + L-Aspartate <=> ADP + 4-Phospho-L-aspartate (R00480, EC 2.7.2.4). Catalysed by aspartate kinase: B9C48_02035, B9C48_08470, B9C48_13055.
Step 2: 4-Phospho-L-aspartate => L-Aspartate 4-semialdehyde. L-Aspartate 4-semialdehyde + Orthophosphate + NADP+ <=> 4-Phospho-L-aspartate + NADPH + H+ (R02291, EC 1.2.1.11). Catalysed by aspartate-semialdehyde dehydrogenase: B9C48_08465.
Step 3: L-Aspartate 4-semialdehyde <=> L-Homoserine. L-Homoserine + NAD+ <=> L-Aspartate 4-semialdehyde + NADH + H+ (R01773, EC 1.1.1.3). Catalysed by homoserine dehydrogenase: B9C48_15000. Alternatively: L-Homoserine + NADP+ <=> L-Aspartate 4-semialdehyde + NADPH + H+ (R01775, EC 1.1.1.3). Catalysed by homoserine dehydrogenase: B9C48_15000.
Step 4: L-Homoserine <=> O-Succinyl-L-homoserine. Succinyl-CoA + L-Homoserine <=> CoA + O-Succinyl-L-homoserine (R01777, EC 2.3.1.46). Catalysed by homoserine O-succinyltransferase/O-acetyltransferase: B9C48_10200.
Step 5: O-Succinyl-L-homoserine => L-Cystathionine. O-Succinyl-L-homoserine + L-Cysteine <=> L-Cystathionine + Succinate (R03260, EC 2.5.1.48). Catalysed by cystathionine gamma-synthase: B9C48_05995.
Step 6: From the product of step 3: L-Homoserine => O-Phospho-L-homoserine. ATP + L-Homoserine <=> ADP + O-Phospho-L-homoserine (R01771, EC 2.7.1.39). Catalysed by homoserine kinase: B9C48_14990.
Step 7: O-Phospho-L-homoserine => L-Cystathionine. Reaction R13363. No gene is listed for this step.
Step 8: L-Cystathionine => L-Homocysteine. L-Cystathionine + H2O <=> L-Homocysteine + Ammonia + Pyruvate (R01286, EC 4.4.1.13). Catalysed by cysteine-S-conjugate beta-lyase: B9C48_06000; cysteine-S-conjugate beta-lyase: B9C48_14575.
Step 9: L-Homocysteine => L-Methionine. 5-Methyltetrahydrofolate + L-Homocysteine <=> Tetrahydrofolate + L-Methionine (R00946, EC 2.1.1.13). Catalysed by methionine synthase / methylenetetrahydrofolate reductase (NADH): B9C48_05535. Alternatively: 5-Methyltetrahydropteroyltri-L-glutamate + L-Homocysteine <=> Tetrahydropteroyltri-L-glutamate + L-Methionine (R04405, EC 2.1.1.14). Catalysed by 5-methyltetrahydropteroyltriglutamate--homocysteine methyltransferase: B9C48_06675.

Cysteine biosynthesis, methionine => cysteine (module M00609, complete in this genome)
Step 1: L-Methionine => S-Adenosyl-L-methionine. Reaction R00177 (B9C48_14080), as in step 1 of module M00034.
Step 2: S-Adenosyl-L-methionine <=> S-Adenosyl-L-homocysteine (R10404, EC 2.1.1.-). Catalysed by putative AdoMet-dependent methyltransferase: B9C48_12470.
Step 3: S-Adenosyl-L-homocysteine => S-Ribosyl-L-homocysteine. S-Adenosyl-L-homocysteine + H2O <=> S-Ribosyl-L-homocysteine + Adenine (R00194, EC 3.2.2.9). Catalysed by adenosylhomocysteine nucleosidase: B9C48_12465.
Step 4: S-Ribosyl-L-homocysteine => L-Homocysteine. S-Ribosyl-L-homocysteine <=> (S)-4,5-Dihydroxypentane-2,3-dione + L-Homocysteine (R01291, EC 4.4.1.21). Catalysed by S-ribosylhomocysteine lyase: B9C48_14140.
Step 5: L-Homocysteine => L-Cystathionine. O-Acetyl-L-serine + L-Homocysteine <=> L-Cystathionine + Acetate (R10305, EC 2.5.1.134). Catalysed by cystathionine beta-synthase (O-acetyl-L-serine): B9C48_12460.
Step 6: L-Cystathionine <=> L-Cysteine. L-Cystathionine + H2O <=> L-Cysteine + Ammonia + 2-Oxobutanoate (R01001, EC 4.4.1.1). Catalysed by cystathionine gamma-lyase / homocysteine desulfhydrase: B9C48_12455.

Further reactions
  S-Adenosyl-L-methionine => S-Adenosyl-L-homocysteine. S-Adenosyl-L-methionine + DNA cytosine <=> S-Adenosyl-L-homocysteine + 5-Methylcytosine in DNA (R04858, EC 2.1.1.37). Catalysed by DNA (cytosine-5)-methyltransferase 1: B9C48_18585.
  L-Serine <=> O-Acetyl-L-serine. L-Serine + Acetyl-CoA <=> O-Acetyl-L-serine + CoA (R00586, EC 2.3.1.30). Catalysed by serine O-acetyltransferase: B9C48_00615.
  1,2-Dihydroxy-5-(methylthio)pent-1-en-3-one => 3-(Methylthio)propanoate. 1,2-Dihydroxy-5-(methylthio)pent-1-en-3-one + Oxygen <=> 3-(Methylthio)propanoate + Formate + CO (R07363, EC 1.13.11.53). Catalysed by 1,2-dihydroxy-3-keto-5-methylthiopentene dioxygenase: B9C48_06855.
  L-Homocysteine => L-Methionine. S-Methyl-L-methionine + L-Homocysteine <=> 2 L-Methionine (R11063, EC 2.1.1.10). Catalysed by homocysteine S-methyltransferase: B9C48_01400.
  L-Homoserine => O-Acetyl-L-homoserine. Acetyl-CoA + L-Homoserine <=> CoA + O-Acetyl-L-homoserine (R01776, EC 2.3.1.31). Catalysed by homoserine O-succinyltransferase/O-acetyltransferase: B9C48_10200.
  O-Acetyl-L-homoserine => L-Homocysteine. O-Acetyl-L-homoserine + Thiosulfate + Thioredoxin + H+ <=> L-Homocysteine + Sulfite + Thioredoxin disulfide + Acetate (R02026). Catalysed by cystathionine gamma-synthase: B9C48_05995.
  O-Acetyl-L-homoserine => L-Cystathionine. O-Acetyl-L-homoserine + L-Cysteine <=> L-Cystathionine + Acetate (R03217, EC 2.5.1.48). Catalysed by cystathionine gamma-synthase: B9C48_05995.
  O-Succinyl-L-homoserine => 2-Oxobutanoate. O-Succinyl-L-homoserine + H2O <=> 2-Oxobutanoate + Succinate + Ammonia (R00999, EC 2.5.1.48). Catalysed by cystathionine gamma-synthase: B9C48_05995.
  2-Oxobutanoate <=> (S)-2-Aminobutanoate. (S)-2-Aminobutanoate + 2-Oxoglutarate <=> 2-Oxobutanoate + L-Glutamate (R10991, EC 2.6.1.42). Catalysed by branched-chain amino acid aminotransferase: B9C48_01390, B9C48_18270.
  O-Succinyl-L-homoserine => L-Homocysteine. O-Succinyl-L-homoserine + Hydrogen sulfide <=> L-Homocysteine + Succinate (R01288, EC 2.5.1.48). Catalysed by cystathionine gamma-synthase: B9C48_05995.
  L-Cysteine <=> Pyruvate. L-Cysteine + H2O <=> Hydrogen sulfide + Pyruvate + Ammonia (R00782, EC 4.4.1.1, 4.4.1.13). Catalysed by cysteine-S-conjugate beta-lyase: B9C48_06000; cysteine-S-conjugate beta-lyase: B9C48_14575; cystathionine gamma-lyase / homocysteine desulfhydrase: B9C48_12455.
  3-Sulfino-L-alanine => 3-Sulfinylpyruvate. 3-Sulfino-L-alanine + 2-Oxoglutarate <=> 3-Sulfinylpyruvate + L-Glutamate (R02619, EC 2.6.1.1). Catalysed by aspartate aminotransferase: B9C48_10435; aspartate aminotransferase: B9C48_04890.
  Mercaptopyruvate => 3-Mercaptolactate. 3-Mercaptolactate + NAD+ <=> Mercaptopyruvate + NADH + H+ (R03104, EC 1.1.1.27). Catalysed by L-lactate dehydrogenase: B9C48_01670.
  L-Cysteine <=> Mercaptopyruvate. L-Cysteine + 2-Oxoglutarate <=> Mercaptopyruvate + Glutamate (R00896, EC 2.6.1.1). Catalysed by aspartate aminotransferase: B9C48_10435; aspartate aminotransferase: B9C48_04890.
  L-Cysteate <=> 3-Sulfopyruvate. L-Cysteate + 2-Oxoglutarate <=> 3-Sulfopyruvate + L-Glutamate (R02433, EC 2.6.1.1). Catalysed by aspartate aminotransferase: B9C48_10435; aspartate aminotransferase: B9C48_04890.
  L-Cysteine <=> D-Cysteine (R00903, EC 5.1.1.10). Catalysed by amino-acid racemase: B9C48_02745, B9C48_12230.
  L-Cystine => Thiocysteine. L-Cystine + H2O <=> Pyruvate + Ammonia + Thiocysteine (R02408, EC 4.4.1.1, 4.4.1.13). Catalysed by cysteine-S-conjugate beta-lyase: B9C48_06000; cysteine-S-conjugate beta-lyase: B9C48_14575; cystathionine gamma-lyase / homocysteine desulfhydrase: B9C48_12455.
  L-Serine => Dehydroalanine. L-Serine <=> Dehydroalanine + H2O (R00590, EC 4.3.1.17). Catalysed by L-serine dehydratase: B9C48_08010, B9C48_08015.
  O-Phospho-L-serine <=> 3-Phosphonooxypyruvate. O-Phospho-L-serine + 2-Oxoglutarate <=> 3-Phosphonooxypyruvate + L-Glutamate (R04173, EC 2.6.1.52). Catalysed by phosphoserine aminotransferase: B9C48_05135.
  3-Phosphonooxypyruvate <=> 3-Phospho-D-glycerate. 3-Phospho-D-glycerate + NAD+ <=> 3-Phosphonooxypyruvate + NADH + H+ (R01513, EC 1.1.1.95). Catalysed by D-3-phosphoglycerate dehydrogenase / 2-oxoglutarate reductase: B9C48_09555, B9C48_10780.
  L-Methionine S-oxide => L-Methionine. L-Methionine + Thioredoxin disulfide + H2O <=> L-Methionine S-oxide + Thioredoxin (R02025, EC 1.8.4.14). Catalysed by L-methionine (R)-S-oxide reductase: B9C48_13590.
  (2R)-3-Sulfolactate <=> 3-Sulfopyruvate. (2R)-3-Sulfolactate + NAD+ <=> 3-Sulfopyruvate + NADH + H+ (R07136, EC 1.1.1.37). Catalysed by malate dehydrogenase: B9C48_13375.

Other genes on the map
  B9C48_00440: cysteine synthase
  B9C48_13855: cysteine synthase

Modules complete in this genome
  Cysteine biosynthesis, serine => cysteine (M00021)
  Methionine salvage pathway (M00034)
  Methionine biosynthesis, aspartate => homoserine => methionine (M00017)
  Cysteine biosynthesis, methionine => cysteine (M00609)
